Organism: Pseudofrankia asymbiotica. Proteins placed by automatic annotation (unreviewed entries).

Other members. Genes: prcB (BL253_03280, A0A1V2IHW8), prcA (BL253_03285, A0A1V2IIL3), pup (BL253_03270, A0A1V2IJZ5), pafA (BL253_03300, A0A1V2IK49)

Pathway: proteasomal Pup-dependent pathway (protein degradation) in Pseudofrankia asymbiotica.
